Protein homeostasis > protein quality control > Hsp90 chaperone system > chaperone (Hsp90)
Beta vulgaris subsp. vulgaris, MapMan bin assignment (MapMan store resource 534)

Identifier: 19.1.6.1
Parent bin: Protein homeostasis > protein quality control > Hsp90 chaperone system

Genes assigned to this bin (7):
- bv4_090710_jgof
- bv1_016490_ogom
- bv7_165250_ndeh
- bv6_140130_ymko
- bv9_225070_jpic
- bv_037620_zrux
- bv3_053350_qhgs
